Redox homeostasis > ascorbate-based redox regulation > ascorbate metabolism
Lactuca sativa, MapMan bin assignment (PLAZA 5.0)

Identifier: 10.5.6
Parent bin: Redox homeostasis > ascorbate-based redox regulation
Child terms with annotated genes: Redox homeostasis > ascorbate-based redox regulation > ascorbate metabolism > L-galactose biosynthesis pathway (12); Redox homeostasis > ascorbate-based redox regulation > ascorbate metabolism > L-gulose and D-gluconorate biosynthesis pathways (2); Redox homeostasis > ascorbate-based redox regulation > ascorbate metabolism > ascorbate transporter (2)

Redox homeostasis > ascorbate-based redox regulation > ascorbate metabolism > L-galactose biosynthesis pathway (12):
- Lsat_1_v5_gn_2_117921
- Lsat_1_v5_gn_3_123981
- Lsat_1_v5_gn_3_79700
- Lsat_1_v5_gn_4_154001
- Lsat_1_v5_gn_4_63300
- Lsat_1_v5_gn_5_159221
- Lsat_1_v5_gn_5_3140
- Lsat_1_v5_gn_6_7841
- Lsat_1_v5_gn_7_113861
- Lsat_1_v5_gn_7_5261
- Lsat_1_v5_gn_9_114260
- Lsat_1_v5_gn_9_63521

Redox homeostasis > ascorbate-based redox regulation > ascorbate metabolism > L-gulose and D-gluconorate biosynthesis pathways (2):
- Lsat_1_v5_gn_4_41641
- Lsat_1_v5_gn_5_33021

Redox homeostasis > ascorbate-based redox regulation > ascorbate metabolism > ascorbate transporter (2):
Lsat_1_v5_gn_5_172240, Lsat_1_v5_gn_7_4840
